A KEGG organism pathway
Organism: Cherax quadricarinatus (Australian red claw crayfish) (Eukaryotes > Animals > other Arthropods > Crustaceans)
Derived from the reference map by orthology, which does not show that the pathway is active here.

Reactions
UDP-alpha-D-galactose + Procollagen 5-hydroxy-L-lysine <=> UDP + 5-(D-Galactosyloxy)-L-lysine-procollagen (R03380, EC 2.4.1.50). Catalysed by collagen beta-1,O-galactosyltransferase: 128698368; lysyl hydroxylase/galactosyltransferase/glucosyltransferase: 128684105, 128689496.
UDP-glucose + 5-(D-Galactosyloxy)-L-lysine-procollagen <=> UDP + 1,2-D-Glucosyl-5-D-(galactosyloxy)-L-lysine-procollagen (R04491, EC 2.4.1.66). Catalysed by lysyl hydroxylase/galactosyltransferase/glucosyltransferase: 128684105, 128689496.
UDP-N-acetyl-D-galactosamine + [Protein]-L-serine <=> UDP + Tn antigen (R05907, EC 2.4.1.41). Catalysed by polypeptide N-acetylgalactosaminyltransferase: Pgant9 (128687324), 128689232, 128696268, Pgant2 (128696467), Pgant35A (128697072), Pgant5 (128698349), 128700033, Pgant7 (128703980).
UDP-D-galactose + Tn antigen <=> UDP + Thomsen-Friedenreich antigen (R05908, EC 2.4.1.122). Catalysed by glycoprotein-N-acetylgalactosamine 3-beta-galactosyltransferase: 128692831, 128702636, 128704391.
Dolichyl phosphate D-mannose + [Protein]-L-serine <=> Dolichyl phosphate + G13027 (R07620, EC 2.4.1.109). Catalysed by dolichyl-phosphate-mannose-protein mannosyltransferase: rt (128687712), tw (128692664), 128701312.
UDP-D-xylose + G13051 <=> UDP + G03532 (R09290, EC 2.4.2.42). Catalysed by UDP-D-xylose:beta-D-glucoside alpha-1,3-D-xylosyltransferase: 128689033.
GDP-L-fucose + [Protein]-L-serine <=> GDP + G13052 (R09295, EC 2.4.1.221). Catalysed by peptide-O-fucosyltransferase: O-fut2 (128701752), O-fut1 (128702231).
UDP-N-acetyl-D-glucosamine + G13052 <=> UDP + G13053 (R09296, EC 2.4.1.222). Catalysed by fringe: fng (128685453).
UDP-N-acetyl-D-glucosamine + [Protein]-L-serine <=> UDP + G12573 (R09304, EC 2.4.1.255). Catalysed by protein O-GlcNAc transferase: sxc (128684446); EGF domain-specific O-GlcNAc transferase: Eogt (128698564).
UDP-D-glucose + G13052 <=> UDP + G10981 (R09316, EC 2.4.1.-). Catalysed by UDP-glucose:O-linked fucose beta-1,3-glucosyltransferase: 128704022.
UDP-D-glucuronate + Thomsen-Friedenreich antigen <=> UDP + Glucuronylated core 1 glycans (linear) (R12482, EC 2.4.1.135). Catalysed by beta-1,3-glucuronyltransferase P: 128685081, 128702287.

Other genes on the map
FucTB (128702574): alpha-(1,3)-fucosyltransferase 10 [K09669; EC 2.4.1.221]

The pathway described above: Other types of O-glycan biosynthesis - Cherax quadricarinatus (Australian red claw crayfish)
KEGG pathway cqd00514
Class: Metabolism > Glycan biosynthesis and metabolism
